One subsystem of EMBL GEMs Draconibacterium orientale FH5, a genome-scale metabolic model of Draconibacterium orientale FH5: 3 reactions and 5 genes.
The model file names no subsystems; reactions are grouped by the subsystem or pathway that their identifiers have in BiGG, VMH, KEGG or MetaCyc, so a group may be only a fragment of its pathway.

- H2O + Cellobiose -> 2 D-Glucose in the cytosol. Beta-glucosidase (EC 3.2.1.74), encoded by BMW53_RS07395 [WP_038563498_1] or BMW53_RS04515 [WP_081804865_1].
- H2O + Maltose -> 2 D-Glucose in the cytosol. Alpha glucosidase (EC 3.2.1.20), encoded by BMW53_RS02390 [WP_038557483_1] or malQ [WP_038563302_1].
- Maltose + Phosphate -> D-Glucose + Beta D Glucose 1 phosphate in the cytosol. Maltose phosphorylase (EC 2.4.1.8), encoded by BMW53_RS02400 [WP_038557481_1].

Genes: BMW53_RS07395, BMW53_RS04515, BMW53_RS02390, malQ, BMW53_RS02400

Subsystem: Starch and sucrose metabolism